Thiamine diphosphate biosynthesis in Mycolicibacterium brisbanense

Class: Cofactor biosynthesis. Proteins placed by automatic annotation (unreviewed entries).

Sub-pathway: 4-amino-2-methyl-5-diphosphomethylpyrimidine from 5-amino-1-(5-phospho-D-ribosyl)imidazole
Step 2 of 3: hydroxymethylpyrimidine kinase (EC 2.7.1.49); phosphooxymethylpyrimidine kinase (EC 2.7.4.7). Genes: RMCB_0894 (A0A100VVI0)
  4-amino-5-hydroxymethyl-2-methylpyrimidine + ATP = 4-amino-2-methyl-5-(phosphooxymethyl)pyrimidine + ADP + H(+) [RHEA:23096]
  4-amino-2-methyl-5-(phosphooxymethyl)pyrimidine + ATP = 4-amino-2-methyl-5-(diphosphooxymethyl)pyrimidine + ADP [RHEA:19893]

Sub-pathway: thiamine phosphate from 4-amino-2-methyl-5-diphosphomethylpyrimidine and 4-methyl-5-(2-phosphoethyl)-thiazole
Step 1 of 1: thiamine phosphate synthase (EC 2.5.1.3). Genes: thiE (RMCB_0865, A0A100VVF7)
  2-[(2R,5Z)-2-carboxy-4-methylthiazol-5(2H)-ylidene]ethyl phosphate + 4-amino-2-methyl-5-(diphosphooxymethyl)pyrimidine + 2 H(+) = thiamine phosphate + CO2 + diphosphate [RHEA:47844]
  4-methyl-5-(2-phosphooxyethyl)-thiazole + 4-amino-2-methyl-5-(diphosphooxymethyl)pyrimidine + H(+) = thiamine phosphate + diphosphate [RHEA:22328]
  2-(2-carboxy-4-methylthiazol-5-yl)ethyl phosphate + 4-amino-2-methyl-5-(diphosphooxymethyl)pyrimidine + 2 H(+) = thiamine phosphate + CO2 + diphosphate [RHEA:47848]

Sub-pathway: thiamine diphosphate from thiamine phosphate
Step 1 of 1: thiamine-phosphate kinase (EC 2.7.4.16). Genes: thiL (RMCB_5357, A0A100W450)
  thiamine phosphate + ATP = thiamine diphosphate + ADP [RHEA:15913]

Not placed at a step:
Member: pyridoxal kinase (EC 2.7.1.35). Genes: RMCB_3597 (A0A100W0V5)
  pyridoxal + ATP = pyridoxal 5'-phosphate + ADP + H(+) [RHEA:10224]
Member: glycine oxidase (EC 1.4.3.19). Genes: RMCB_0866 (A0A100VVL5)
  glycine + O2 + H2O = glyoxylate + H2O2 + NH4(+) [RHEA:11532]
Member: phosphomethylpyrimidine synthase (EC 4.1.99.17). Genes: thiC (RMCB_0895, A0A100VVH7)
  5-amino-1-(5-phospho-beta-D-ribosyl)imidazole + S-adenosyl-L-methionine = 4-amino-2-methyl-5-(phosphooxymethyl)pyrimidine + CO + 5'-deoxyadenosine + formate + L-methionine + 3 H(+) [RHEA:24840]
Member: thiazole synthase (EC 2.8.1.10). Genes: thiG (RMCB_0868, A0A100VVG6)
  [ThiS sulfur-carrier protein]-C-terminal-Gly-aminoethanethioate + 2-iminoacetate + 1-deoxy-D-xylulose 5-phosphate = [ThiS sulfur-carrier protein]-C-terminal Gly-Gly + 2-[(2R,5Z)-2-carboxy-4-methylthiazol-5(2H)-ylidene]ethyl phosphate + 2 H2O + H(+) [RHEA:26297]
Member: aminopyrimidine aminohydrolase (EC 3.5.99.2). Genes: RMCB_1461 (A0A117I4R3), RMCB_5629 (A0A124E0T5)
  4-amino-5-aminomethyl-2-methylpyrimidine + H2O = 4-amino-5-hydroxymethyl-2-methylpyrimidine + NH4(+) [RHEA:31799]
  thiamine + H2O = 5-(2-hydroxyethyl)-4-methylthiazole + 4-amino-5-hydroxymethyl-2-methylpyrimidine + H(+) [RHEA:17509]
